Organism: Leptothrix cholodnii SP-6. Proteins placed by automatic annotation (unreviewed entries).

Sub-pathway: L-valine from pyruvate
Step 1 of 4: acetolactate synthase (EC 2.2.1.6). Genes: Lcho_2892 (B1XYB2), Lcho_2893 (B1XYB3)
  2 pyruvate + H(+) = (2S)-2-acetolactate + CO2 [RHEA:25249]
Step 4 of 4: branched-chain-amino-acid transaminase (EC 2.6.1.42). Genes: ilvE (Lcho_1301, B1Y665)
  L-isoleucine + 2-oxoglutarate = (S)-3-methyl-2-oxopentanoate + L-glutamate [RHEA:24801]
  L-valine + 2-oxoglutarate = 3-methyl-2-oxobutanoate + L-glutamate [RHEA:24813]
  L-leucine + 2-oxoglutarate = 4-methyl-2-oxopentanoate + L-glutamate [RHEA:18321]

Pathway: L-valine biosynthesis (amino-acid biosynthesis) in Leptothrix cholodnii SP-6.
